A KEGG organism pathway
Organism: Vreelandella sulfidaeris (Prokaryotes > Bacteria > other Gammaproteobacteria > Vreelandella)
Projected from a reference pathway through KEGG orthologs, so not all of it need apply to this organism.

Reactions:
  3-Hydroxy-3-(4-methylpent-3-en-1-yl)glutaryl-CoA => 7-Methyl-3-oxo-6-octenoyl-CoA. 3-Hydroxy-3-(4-methylpent-3-en-1-yl)glutaryl-CoA <=> 7-Methyl-3-oxo-6-octenoyl-CoA + Acetate (R08090, EC 4.1.3.4). Catalysed by hydroxymethylglutaryl-CoA lyase: HSBAA_57570, liuE (HSBAA_26350).
  7-Methyl-3-oxo-6-octenoyl-CoA => 5-Methylhex-4-enoyl-CoA. 7-Methyl-3-oxo-6-octenoyl-CoA + CoA <=> 5-Methylhex-4-enoyl-CoA + Acetyl-CoA (R08091, EC 2.3.1.16). Catalysed by acetyl-CoA acyltransferase: fadA (HSBAA_40530).
  (2E)-5-Methylhexa-2,4-dienoyl-CoA => 3-Hydroxy-5-methylhex-4-enoyl-CoA. (2E)-5-Methylhexa-2,4-dienoyl-CoA + H2O <=> 3-Hydroxy-5-methylhex-4-enoyl-CoA (R08093, EC 4.2.1.17). Catalysed by 3-hydroxyacyl-CoA dehydrogenase / enoyl-CoA hydratase / 3-hydroxybutyryl-CoA epimerase / enoyl-CoA isomerase: HSBAA_40570.
  3-Hydroxy-5-methylhex-4-enoyl-CoA => 5-Methyl-3-oxo-4-hexenoyl-CoA. 3-Hydroxy-5-methylhex-4-enoyl-CoA + NAD+ <=> 5-Methyl-3-oxo-4-hexenoyl-CoA + NADH + H+ (R08094, EC 1.1.1.35). Catalysed by 3-hydroxyacyl-CoA dehydrogenase / enoyl-CoA hydratase / 3-hydroxybutyryl-CoA epimerase / enoyl-CoA isomerase: HSBAA_40570.
  5-Methyl-3-oxo-4-hexenoyl-CoA => 3-Methylcrotonyl-CoA. 5-Methyl-3-oxo-4-hexenoyl-CoA + CoA <=> 3-Methylcrotonyl-CoA + Acetyl-CoA (R08095, EC 2.3.1.16). Catalysed by acetyl-CoA acyltransferase: fadA.
  cis-2-Methyl-5-isopropylhexa-2,5-dienoyl-CoA => 3-Hydroxy-2,6-dimethyl-5-methylene-heptanoyl-CoA. cis-2-Methyl-5-isopropylhexa-2,5-dienoyl-CoA + H2O <=> 3-Hydroxy-2,6-dimethyl-5-methylene-heptanoyl-CoA (R06411, EC 4.2.1.17). Catalysed by 3-hydroxyacyl-CoA dehydrogenase / enoyl-CoA hydratase / 3-hydroxybutyryl-CoA epimerase / enoyl-CoA isomerase: HSBAA_40570.
  trans-2-Methyl-5-isopropylhexa-2,5-dienoyl-CoA => 3-Hydroxy-2,6-dimethyl-5-methylene-heptanoyl-CoA. trans-2-Methyl-5-isopropylhexa-2,5-dienoyl-CoA + H2O <=> 3-Hydroxy-2,6-dimethyl-5-methylene-heptanoyl-CoA (R06412, EC 4.2.1.17). Catalysed by 3-hydroxyacyl-CoA dehydrogenase / enoyl-CoA hydratase / 3-hydroxybutyryl-CoA epimerase / enoyl-CoA isomerase: HSBAA_40570.

Name of this pathway: Pinene, camphor and geraniol degradation - Vreelandella sulfidaeris
KEGG pathway hsr00907
Class: Metabolism > Metabolism of terpenoids and polyketides
